Pectin degradation in Kalanchoe fedtschenkoi

Class: Glycan metabolism. Proteins placed by automatic annotation (unreviewed entries).

Sub-pathway: 2-dehydro-3-deoxy-D-gluconate from pectin
Step 1 of 5: pectinesterase (EC 3.1.1.11). Genes: Kaladp0011s1157.v1.1 (A0A7N0RJU1), Kaladp0011s0126.v1.1 (A0A7N0SWU7), Kaladp0015s0094.v1.1 (A0A7N0SZF2), Kaladp0016s0162.v1.1 (A0A7N0T0D1), Kaladp0018s0258.v1.1 (A0A7N0T1V0), Kaladp0018s0274.v1.1 (A0A7N0T2K6), Kaladp0019s0097.v1.1 (A0A7N0T2Y6), Kaladp0024s0282.v1.1 (A0A7N0T623), Kaladp0024s0548.v1.1 (A0A7N0T753), Kaladp0025s0048.v1.1 (A0A7N0T8I1), Kaladp0029s0174.v1.1 (A0A7N0TAW6), Kaladp0032s0374.v1.1 (A0A7N0TDB7), Kaladp0033s0212.v1.1 (A0A7N0TE03), Kaladp0037s0323.v1.1 (A0A7N0THH6), Kaladp0038s0111.v1.1 (A0A7N0TIP0), Kaladp0038s0112.v1.1 (A0A7N0TJ89), Kaladp0040s0012.v1.1 (A0A7N0TLX4), Kaladp0043s0237.v1.1 (A0A7N0TRM9), Kaladp0045s0078.v1.1 (A0A7N0TSP0), Kaladp0045s0425.v1.1 (A0A7N0TV02), Kaladp0046s0225.v1.1 (A0A7N0TV75), Kaladp0045s0424.v1.1 (A0A7N0TVB6), Kaladp0048s0387.v1.1 (A0A7N0TY59), Kaladp0048s0811.v1.1 (A0A7N0U0N4), Kaladp0052s0011.v1.1 (A0A7N0U3V5), Kaladp0055s0442.v1.1 (A0A7N0U602), Kaladp0055s0386.v1.1 (A0A7N0U6L4), Kaladp0055s0443.v1.1 (A0A7N0U6P2), Kaladp0058s0161.v1.1 (A0A7N0UB76), Kaladp0061s0025.v1.1 (A0A7N0UD79), Kaladp0067s0268.v1.1 (A0A7N0UGV8), Kaladp0067s0289.v1.1 (A0A7N0UH45), Kaladp0068s0313.v1.1 (A0A7N0UID5), Kaladp0069s0041.v1.1 (A0A7N0UK16), Kaladp0073s0076.v1.1 (A0A7N0ULF6), Kaladp0076s0365.v1.1 (A0A7N0UNQ6), Kaladp0084s0074.v1.1 (A0A7N0UUK2), Kaladp0089s0103.v1.1 (A0A7N0UW51), Kaladp0093s0069.v1.1 (A0A7N0UZA8), Kaladp0095s0350.v1.1 (A0A7N0UZT4), Kaladp0095s0492.v1.1 (A0A7N0UZW5), Kaladp0095s0254.v1.1 (A0A7N0V184), Kaladp0472s0003.v1.1 (A0A7N0VB77), Kaladp0351s0029.v1.1 (A0A7N0VB91), Kaladp0496s0015.v1.1 (A0A7N0VCI0), Kaladp0496s0020.v1.1 (A0A7N0VCT3), Kaladp0496s0014.v1.1 (A0A7N0VCX2), Kaladp0747s0003.v1.1 (A0A7N0VGY5), Kaladp1314s0015.v1.1 (A0A7N0VMZ2), Kaladp1222s0082.v1.1 (A0A7N0VN71), Kaladp0016s0267.v1.1 (A0A7N0ZR98), Kaladp0022s0224.v1.1 (A0A7N0ZRU0), Kaladp0042s0140.v1.1 (A0A7N0ZWK0), Kaladp0042s0324.v1.1 (A0A7N0ZWP3), Kaladp0045s0422.v1.1 (A0A7N0ZXA6), Kaladp0072s0010.v1.1 (A0A7N1A1J4), Kaladp0076s0143.v1.1 (A0A7N1A1V0), Kaladp0069s0060.v1.1 (A0A7N1A2U0), Kaladp0340s0001.v1.1 (A0A7N1A5T1), Kaladp0094s0076.v1.1 (A0A7N1A631), Kaladp0472s0004.v1.1 (A0A7N1A634), Kaladp0515s0019.v1.1 (A0A7N1A686), Kaladp0996s0009.v1.1 (A0A7N1A7T4), Kaladp0472s0005.v1.1 (A0A7N1A8H3), Kaladp1004s0001.v1.1 (A0A7N1A9L4), Kaladp1182s0006.v1.1 (A0A7N1A9R6)
  [(1->4)-alpha-D-galacturonosyl methyl ester](n) + n H2O = [(1->4)-alpha-D-galacturonosyl](n) + n methanol + n H(+) [RHEA:22380]

Not placed at a step:
Other members. Genes: Kaladp0006s0040.v1.1 (A0A7N0RAK3), Kaladp0008s0911.v1.1 (A0A7N0RDY3), Kaladp0009s0055.v1.1 (A0A7N0REL8), Kaladp0009s0056.v1.1 (A0A7N0REN6), Kaladp0024s0371.v1.1 (A0A7N0T6T5), Kaladp0029s0027.v1.1 (A0A7N0T9T6), Kaladp0031s0002.v1.1 (A0A7N0TBF2), Kaladp0040s0338.v1.1 (A0A7N0TMQ8), Kaladp0043s0124.v1.1 (A0A7N0TR97), Kaladp0042s0200.v1.1 (A0A7N0TRB7), Kaladp0043s0107.v1.1 (A0A7N0TS79), Kaladp0045s0052.v1.1 (A0A7N0TSP4), Kaladp0045s0392.v1.1 (A0A7N0TTN9), Kaladp0046s0072.v1.1 (A0A7N0TVK1), Kaladp0053s0473.v1.1 (A0A7N0U3F9), Kaladp0053s0494.v1.1 (A0A7N0U3Y9), Kaladp0053s0489.v1.1 (A0A7N0U453), Kaladp0053s0342.v1.1 (A0A7N0U544), Kaladp0059s0164.v1.1 (A0A7N0UB27), Kaladp0067s0267.v1.1 (A0A7N0UGE1), Kaladp0068s0017.v1.1 (A0A7N0UGK1), Kaladp0068s0230.v1.1 (A0A7N0UJT7), Kaladp0073s0101.v1.1 (A0A7N0ULP4), Kaladp0076s0386.v1.1 (A0A7N0UPL0), Kaladp0095s0231.v1.1 (A0A7N0UZ31), Kaladp0095s0230.v1.1 (A0A7N0UZ91), Kaladp0095s0352.v1.1 (A0A7N0V094), Kaladp0102s0063.v1.1 (A0A7N0V5T5), Kaladp0674s0137.v1.1 (A0A7N0VF12), Kaladp0925s0001.v1.1 (A0A7N0VIG1), Kaladp0015s0118.v1.1 (A0A7N0ZQS9), Kaladp0034s0101.v1.1 (A0A7N0ZU50), Kaladp0045s0421.v1.1 (A0A7N0ZWD9)
